GALNT7: predicted functional interactions
Reactome functional interaction network. Organism: Homo sapiens.

GALNT7 has a predicted functional interaction (classifier score) with GALNT10 (0.89), GALNT12 (0.95), GALNT14 (0.89), MAN2A2 (0.91).